chorismate biosynthesis from 3-dehydroquinate in Chlorella ohadii
Subsystem of Chlorella Ohadii GEM (fayazsoleymani/c_ohadii_GEM), a genome-scale metabolic model of Chlorella ohadii. It holds 5 reactions and 6 genes.
The model file names no subsystems; reactions are grouped by the subsystem or pathway that their identifiers have in BiGG, VMH, KEGG or MetaCyc, so a group may be only a fragment of its pathway.

- ATP + shikimate => ADP + H+ + shikimate 3-phosphate in the mitochondrion. shikimate kinase (EC 2.7.1.71), encoded by KAI7842376.1. KEGG R02412.
- shikimate 3-phosphate [mitochondrion] + phosphoenolpyruvate [mitochondrion] => pmet_2.5.1.19-RXN [0]. 5-enolpyruvoylshikimate-3-phosphate synthase;3-phosphoshikimate 1-carboxyvinyltransferase_mitochondrion (EC 2.5.1.19), encoded by KAI7840049.1 or KAI7839611.1. KEGG R03460.
- 3-dehydroquinate [cytoplasm] + 4.7388e-06 prot_KAI7844367.1 [0] => 3-dehydroshikimate [cytoplasm] + H2O [cytoplasm]. dehydroquinate dehydratase;3-dehydroquinate dehydratase (EC 4.2.1.10), encoded by KAI7844252.1. KEGG R03084.
- 3-dehydroshikimate [cytoplasm] + NADPH [cytoplasm] + H+ [cytoplasm] + 7.40621e-06 prot_KAI7837013.1 [0] => NADP+ [cytoplasm] + shikimate [cytoplasm]. shikimate dehydrogenase;shikimate 5-dehydrogenase (EC 1.1.1.25), encoded by KAI7844252.1. KEGG R02413.
- 5-enolpyruvoyl-shikimate 3-phosphate => phosphate + chorismate in the mitochondrion. chorismate synthase (EC 4.2.3.5), encoded by KAI7836348.1 or KAI7836349.1. KEGG R01714.

Genes: KAI7842376.1, KAI7844252.1, KAI7836348.1, KAI7836349.1, KAI7840049.1, KAI7839611.1